CMP-3-deoxy-D-manno-octulosonate biosynthesis in Flavobacterium faecale

Class: Nucleotide-sugar biosynthesis. Proteins placed by automatic annotation (unreviewed entries).

Sub-pathway: CMP-3-deoxy-D-manno-octulosonate from 3-deoxy-D-manno-octulosonate and CTP
Step 1 of 1: 3-deoxy-manno-octulosonate cytidylyltransferase (EC 2.7.7.38). Genes: kdsB (FFWV33_14090, A0A2S1LGA9)
  3-deoxy-alpha-D-manno-oct-2-ulosonate + CTP = CMP-3-deoxy-beta-D-manno-octulosonate + diphosphate [RHEA:23448]
